Organism: Spiribacter vilamensis. Proteins placed by automatic annotation (unreviewed entries).

Sub-pathway: sn-glycerol 3-phosphate from glycerol
Step 1 of 1: glycerol kinase (EC 2.7.1.30). Genes: glpK (EV698_1956, A0A4Q8D2L8)
  glycerol + ATP = sn-glycerol 3-phosphate + ADP + H(+) [RHEA:21644]

Pathway: glycerol degradation via glycerol kinase pathway (polyol metabolism) in Spiribacter vilamensis.
